Organism: Pelodictyon luteolum DSM 273, genome GCF_000012485.1 (Chlorobiota); 2 of 3 orthologous groups of one pathway present.

- LipA, Lipoate synthase (COG0320; EC 2.8.1.8): PLUT_RS05655 (WP_011357818.1, 291 aa)
  [[Fe-S] cluster scaffold protein carrying a second [4Fe-4S](2+) cluster] + N(6)-octanoyl-L-lysyl-[protein] + 2 oxidized [2Fe-2S]-[ferredoxin] + 2 S-adenosyl-L-methionine + 4 H(+) = [[Fe-S] cluster scaffold protein] + N(6)-[(R)-dihydrolipoyl]-L-lysyl-[protein] + 4 Fe(3+) + 2 hydrogen sulfide + 2 5'-deoxyadenosine + 2 L-methionine + 2 reduced [2Fe-2S]-[ferredoxin]
- LplA, Lipoate-protein ligase A (COG0095; EC 6.3.1.20): PLUT_RS06885 (WP_011358060.1, 281 aa)
  L-lysyl-[lipoyl-carrier protein] + (R)-lipoate + ATP = N(6)-[(R)-lipoyl]-L-lysyl-[lipoyl-carrier protein] + AMP + diphosphate + H(+)
Not found in this genome: LipB (COG0321)

Pathway or system: Lipoate biosynthesis.
